2-deoxy-D-ribose 1-phosphate degradation in Psychrobacillus lasiicapitis

Class: Carbohydrate degradation. Proteins placed by automatic annotation (unreviewed entries).

Sub-pathway: D-glyceraldehyde 3-phosphate and acetaldehyde from 2-deoxy-alpha-D-ribose 1-phosphate
Step 2 of 2: deoxyribose-phosphate aldolase (EC 4.1.2.4). Genes: deoC (FG382_07500, A0A544TA77)
  2-deoxy-D-ribose 5-phosphate = D-glyceraldehyde 3-phosphate + acetaldehyde [RHEA:12821]
